Organism: Amborella trichopoda

Inferred computationally, by protein orthology, from the curated rice pathway; names of forms and residue numbers follow that pathway's proteins.

Steps, following the curated links (steps without a link are placed after those that make their inputs):

Reaction 1: mannosyl-(N-acetylglucosaminyl)2-diphosphodolichol+GDP-D-mannose->(mannosyl)2-(N-acetylglucosaminyl)2-diphosphodolichol+GDP
Equation: mannosyl-(N-acetylglucosaminyl)2-diphosphodolichol + GDP-Man -> (mannosyl)2-(N-acetylglucosaminyl)2-diphosphodolichol + GDP
Compartment: cytosol
Enzyme or catalyst: Mannosyltransferase II, GDP-Man:Man(1)GlcNAc(2)-PP-Dol alpha-1,3-mannosyltransferase activity (EC 2.4.1.132)
Where:
  GDP-Man = GDP-alpha-D-mannose(2-)
  Mannosyltransferase II = any of PNT1, LOC18441905
Followed by: step 2

Reaction 2: (mannosyl)2-(N-acetylglucosaminyl)2-diphosphodolichol+GDP-D-mannose->(mannosyl)3-(N-acetylglucosaminyl)2-diphosphodolichol+GDP
Equation: (mannosyl)2-(N-acetylglucosaminyl)2-diphosphodolichol + GDP-Man -> (mannosyl)3-(N-acetylglucosaminyl)2-diphosphodolichol + GDP
Compartment: cytosol
Enzyme or catalyst: Mannosyltransferase II

Reaction 3: (mannosyl)6-(N-acetylglucosaminyl)2-diphosphodolichol+dolichyl beta-D-mannosyl phosphate->(mannosyl)7-(N-acetylglucosaminyl)2-diphosphodolichol+dolichyl-phosphate
Equation: (mannosyl)6-(N-acetylglucosaminyl)2-diphosphodolichol + dolichyl beta-D-mannosyl phosphate -> (mannosyl)7-(N-acetylglucosaminyl)2-diphosphodolichol + dolichyl-phosphate
Compartment: cytosol
Enzyme or catalyst: Mannosyltransferase II

Reaction 4: (mannosyl)8-(N-acetylglucosaminyl)2-diphosphodolichol+dolichyl beta-D-mannosyl phosphate->(mannosyl)9-(N-acetylglucosaminyl)2-diphosphodolichol+dolichyl-phosphate
Equation: (mannosyl)8-(N-acetylglucosaminyl)2-diphosphodolichol + dolichyl beta-D-mannosyl phosphate -> (mannosyl)9-(N-acetylglucosaminyl)2-diphosphodolichol + dolichyl-phosphate
Compartment: cytosol
Enzyme or catalyst: Mannosyltransferase II

Reaction 5: UDP-N-acetylglucosamine--dolichyl-phosphate N-acetylglucosaminephosphotransferase
Equation: dolichyl-phosphate + UDP-GlcNAc -> N-acetylglucosaminyl-diphosphodolichol + UMP
Compartment: cytosol
Enzyme or catalyst: LOC18442922, UDP-N-acetylglucosamine-dolichyl-phosphate N-acetylglucosaminephosphotransferase activity (EC 2.7.8.15)
Where:
  UDP-GlcNAc = UDP-N-acetyl-alpha-D-glucosamine(2-)
  UMP = uridine 5'-monophosphate(2-)

Participating genes (3): LOC18441905, LOC18442922, PNT1

Name of the pathway: Dolichyl-diphosphooligosaccharide biosynthesis
Plant Reactome R-ATR-1119573; GO: oligosaccharide biosynthetic process (GO:0009312)

Part of: Carbohydrate metabolism